# Nucleotide excision repair - Methanofollis formosanus
KEGG pathway mfk03420
Organism: Methanofollis formosanus (Prokaryotes > Archaea > Methanobacteriota > Methanofollis)
Derived from the reference map by orthology, which does not show that the pathway is active here.
Only part of this genome's gene assignments is listed here.
Class: Genetic Information Processing > Replication and repair

Nucleotide excision repair (NER) is a mechanism to recognize and repair bulky DNA damage caused by compounds, environmental carcinogens, and exposure to UV-light. In humans hereditary defects in the NER pathway are linked to at least three diseases: xeroderma pigmentosum (XP), Cockayne syndrome (CS), and trichothiodystrophy (TTD). The repair of damaged DNA involves at least 30 polypeptides within two different sub-pathways of NER known as transcription-coupled repair (TCR-NER) and global genome repair (GGR-NER). TCR refers to the expedited repair of lesions located in the actively transcribed strand of genes by RNA polymerase II (RNAP II). In GGR-NER the first step of damage recognition involves XPC-hHR23B complex together with XPE complex (in prokaryotes, uvrAB complex). The following steps of GGR-NER and TCR-NER are similar.

Genes
- E2N92_00690: ATP-dependent helicase [K03657; EC 5.6.2.4]
- E2N92_00775: ATP-dependent helicase [K03657; EC 5.6.2.4]
- E2N92_05400: ATP-dependent helicase [K03657; EC 5.6.2.4]
- uvrA (E2N92_00535): excinuclease ABC subunit A [K03701]
- uvrB (E2N92_00545): excinuclease ABC subunit B [K03702]
- E2N92_09520: ATP-dependent DNA ligase [K10747; EC 6.5.1.1, 6.5.1.6, 6.5.1.7]
- E2N92_11695: ATP-dependent DNA helicase [K10844; EC 5.6.2.3]
